Glycerol degradation via glycerol kinase pathway in Schistosoma mattheei

Class: Polyol metabolism. Proteins placed by automatic annotation (unreviewed entries).

Other members. Genes: SMTD_LOCUS16339 (A0A183PPQ2)
